Ectoine biosynthesis in Halalkalibacter krulwichiae

Class: Amine and polyamine biosynthesis. Proteins placed by automatic annotation (unreviewed entries).

Sub-pathway: L-ectoine from L-aspartate 4-semialdehyde
Step 1 of 3: diaminobutyrate--2-oxoglutarate transaminase (EC 2.6.1.76). Genes: ectB (BkAM31D_03550, A0A1X9M8S0)
  L-2,4-diaminobutanoate + 2-oxoglutarate = L-aspartate 4-semialdehyde + L-glutamate [RHEA:11160]
Step 2 of 3: diaminobutyrate acetyltransferase (EC 2.3.1.178). Genes: ectA (BkAM31D_03555, A0A1X9MBQ5)
  L-2,4-diaminobutanoate + acetyl-CoA = (2S)-4-acetamido-2-aminobutanoate + CoA + H(+) [RHEA:16901]
Step 3 of 3: ectoine synthase (EC 4.2.1.108). Genes: ectC (BkAM31D_03545, A0A1X9M6F4)
  (2S)-4-acetamido-2-aminobutanoate = L-ectoine + H2O [RHEA:17281]
